GDP-alpha-D-mannose biosynthesis in Cordyceps fumosorosea ARSEF 2679

Class: Nucleotide-sugar biosynthesis. Proteins placed by automatic annotation (unreviewed entries).

Sub-pathway: alpha-D-mannose 1-phosphate from D-fructose 6-phosphate
Step 1 of 2: mannose-6-phosphate isomerase (EC 5.3.1.8). Genes: ISF_09915 (A0A166Z2P9), ISF_07349 (A0A167PMV5)
  D-mannose 6-phosphate = D-fructose 6-phosphate [RHEA:12356]
Step 2 of 2: phosphomannomutase (EC 5.4.2.8). Genes: ISF_02753 (A0A168B1D1)
  alpha-D-mannose 1-phosphate = D-mannose 6-phosphate [RHEA:11140]
